Central Metabolism in Sodalis praecaptivus HS1
Subsystem of EMBL GEMs Sodalis praecaptivus HS1, a genome-scale metabolic model of Sodalis praecaptivus HS1. It holds 4 reactions and 5 genes.
The model file names no subsystems; reactions are grouped by the subsystem or pathway that their identifiers have in BiGG, VMH, KEGG or MetaCyc, so a group may be only a fragment of its pathway.

reaction | equation | compartment | EC | gene rule | PMID
G3PD: Glycerol-3-phosphate dehydrogenase (FAD) | Flavin adenine dinucleotide oxidized + Glycerol 3-phosphate → Dihydroxyacetone phosphate + Flavin adenine dinucleotide reduced | cytosol | 1.1.99.5 | WP_051440191.1 | -
GHBDHy: Gamma-hydroxybutyrate dehydrogenase (NADPH) | H+ + Nicotinamide adenine dinucleotide phosphate - reduced + Succinic semialdehyde ⇌ Gamma-hydroxybutyrate + Nicotinamide adenine dinucleotide phosphate | cytosol | 1.1.1.-, 1.1.1. | WP_038668250.1 | -
INS2D: Inositol 2-dehydrogenase | Myo-Inositol + Nicotinamide adenine dinucleotide → H+ + Nicotinamide adenine dinucleotide - reduced + 2-Inosose | cytosol | 1.1.1.18 | WP_025421196.1 or WP_025421859.1 | -
OCOAT1: 3-oxoacid CoA-transferase (Succinyl-CoA: acetoacetate) | Acetoacetate + Succinyl-CoA → Acetoacetyl-CoA + Succinate | cytosol | 2.8.3.5 | WP_081730453.1 | -

Genes: WP_051440191.1, WP_038668250.1, WP_025421196.1, WP_025421859.1, WP_081730453.1